A KEGG organism pathway
Organism: Micromonospora terminaliae (Prokaryotes > Bacteria > Actinomycetota > Micromonospora)
Genes are placed on KEGG's reference pathway by orthology. The organism may not use every step.

Genes
GCE86_25525: N-acetylmuramoyl-L-alanine amidase [K01448; EC 3.5.1.28]
GCE86_24900: peptidylprolyl isomerase [K03767; EC 5.2.1.8]

Name of this pathway: Cationic antimicrobial peptide (CAMP) resistance - Micromonospora terminaliae
KEGG pathway mtem01503
Class: Human Diseases > Drug resistance: antimicrobial

Cationic antimicrobial peptides (CAMPs) play an important role in host defense against microbial infection and are key components of the innate immune response. These are found among all classes of life ranging from prokaryotes to humans. In addition to the natural peptides, thousands of synthetic variants have been produced. CAMPs weaken the integrity of the bacterial inner and outer membranes and subsequently kill bacterial cells. On the other hand, bacteria have developed a number of mechanisms against CAMPs. These resistance mechanisms include decreased affinity to CAMPs by substitution of anionic cell surface constituents with cationic molecules; biosynthesis and crosslinking of cell envelope components; external trapping mechanisms that bind or neutralize the CAMPs by direct secretion of proteins, or the release of CAMPs binding molecules from the host cell surface; membrane efflux pumps; and production of peptidases.
